Glutamine biosynthesis in Zophobihabitans entericus IPMB12

Genome GCF_011745665.1 (Gammaproteobacteria); 6 of 6 orthologous groups present.

- GdhA, Glutamate dehydrogenase (COG0334; EC 1.4.1.2;EC 1.4.1.4): IPMB12_RS05865 (WP_166915873.1, 449 aa)
- GlnA, Glutamine synthetase (COG0174; EC 6.3.1.2): IPMB12_RS00595 (WP_166913927.1, 469 aa)
- GltB1, Glutamate synthase domain 1 (COG0067; EC 1.4.1.13): IPMB12_RS08595 (WP_166916840.1, 1485 aa)
- GltB2, Glutamate synthase domain 2 (COG0069; EC 1.4.1.13): IPMB12_RS08595 (WP_166916840.1, 1485 aa)
- GltB3, Glutamate synthase domain 3 (COG0070; EC 1.4.1.13): IPMB12_RS08595 (WP_166916840.1, 1485 aa)
- GltD, NADPH-dependent glutamate synthase small chain (COG0493; EC 1.4.1.13): IPMB12_RS03200 (WP_166914894.1, 673 aa), IPMB12_RS08600 (WP_166916843.1, 470 aa)
